EMBL GEMs Geobacillus thermodenitrificans NG80 2: Transport, Outer Membrane Porin
Organism: Geobacillus thermodenitrificans NG80 2
75 reactions and 3 genes.
The model file names no subsystems; reactions are grouped by the subsystem or pathway that their identifiers have in BiGG, VMH, KEGG or MetaCyc, so a group may be only a fragment of its pathway.

reaction | equation | compartment | EC | gene rule | PMID
3PEPTtex: LalaDgluMdap (tripeptide) transport via diffusion (extracellular to periplasm) | L-alanine-D-glutamate-meso-2,6-diaminoheptanedioate [extracellular space] <=> L-alanine-D-glutamate-meso-2,6-diaminoheptanedioate [periplasm] | several | - | - | -
4PEPTtex: LalaDgluMdapDala (pentapeptide) transport via diffusion (extracellular to periplasm) | L-alanine-D-glutamate-meso-2,6-diaminoheptanedioate-D-alanine [extracellular space] <=> L-alanine-D-glutamate-meso-2,6-diaminoheptanedioate-D-alanine [periplasm] | several | - | - | -
5DGLCNtex: 5-Dehydro-D-gluconate transport via diffusion (extracellular to periplasm) | 5-Dehydro-D-gluconate [extracellular space] <=> 5-Dehydro-D-gluconate [periplasm] | several | - | - | -
ACtex: Acetate transport via diffusion (extracellular to periplasm) | Acetate [extracellular space] <=> Acetate [periplasm] | several | - | motB [WP_011887858_1] | -
AGMtex: Agmatine transport via diffusion (extracellular to periplasm) | Agmatine [extracellular space] <=> Agmatine [periplasm] | several | - | - | -
ANHGMtex: GlcNAc-anhMurNAc transport via diffusion (extracellular to periplasm) | N-Acetyl-D-glucosamine(anhydrous)N-Acetylmuramic acid [extracellular space] <=> N-Acetyl-D-glucosamine(anhydrous)N-Acetylmuramic acid [periplasm] | several | - | - | -
ARBtex: L-arabinose transport via diffusion (extracellular to periplasm) | L-Arabinose [extracellular space] <=> L-Arabinose [periplasm] | several | - | - | -
ARGtex: L-arginine transport via diffusion (extracellular to periplasm) | L-Arginine [extracellular space] <=> L-Arginine [periplasm] | several | - | - | -
ASPtex: L-aspartate transport via diffusion (extracellular to periplasm) | L-Aspartate [extracellular space] <=> L-Aspartate [periplasm] | several | - | - | -
BUTSO3tex: Butanesulfonate transport via diffusion (extracellular to periplasm) | Butanesulfonate [extracellular space] <=> Butanesulfonate [periplasm] | several | - | motB [WP_011887858_1] | -
BUTtex: Butyrate transport via diffusion (extracellular to periplasm) | Butyrate (n-C4:0) [extracellular space] <=> Butyrate (n-C4:0) [periplasm] | several | - | motB [WP_011887858_1] | -
CA2tex: Calcium (Ca+2) transport via diffusion (extracellular to periplasm) | Calcium [extracellular space] <=> Calcium [periplasm] | several | 3.6.3.8 | motB [WP_011887858_1] | -
CD2tex: Cadmium (Cd+2) transport via diffusion (extracellular to periplasm) | Cadmium [extracellular space] <=> Cadmium [periplasm] | several | - | motB [WP_011887858_1] | -
CGLYtex: L-Cysteinylglycine transport via diffusion (extracellular to periplasm) | Cys-Gly [extracellular space] <=> Cys-Gly [periplasm] | several | - | - | -
CLtex: Chloride (Cl-1) transport via diffusion (extracellular to periplasm) | Chloride [extracellular space] <=> Chloride [periplasm] | several | - | motB [WP_011887858_1] | -
CO2tex: CO2 transport via diffusion (extracellular to periplasm) | CO2 [extracellular space] <=> CO2 [periplasm] | several | - | motB [WP_011887858_1] | -
COBALT2tex: Cobalt (Co+2) transport via diffusion (extracellular to periplasm) | Co2+ [extracellular space] <=> Co2+ [periplasm] | several | - | motB [WP_011887858_1] | -
CU2tex: Copper (Cu+2) transport via diffusion (extracellular to periplasm) | Cu2+ [extracellular space] <=> Cu2+ [periplasm] | several | - | motB [WP_011887858_1] | -
CUtex: Copper (Cu+1) transport via diffusion (extracellular to periplasm) | Cu+ [extracellular space] <=> Cu+ [periplasm] | several | - | motB [WP_011887858_1] | -
CYStex: L-cysteine transport via diffusion (extracellular to periplasm) | L-Cysteine [extracellular space] <=> L-Cysteine [periplasm] | several | - | - | -
DALAtex: D-Alanine transport via diffusion (extracellular to periplasm) | D-Alanine [extracellular space] <=> D-Alanine [periplasm] | several | - | - | -
DARBtex: D-arabinose transport via diffusion (extracellular to periplasm) | D Arabinose [extracellular space] <=> D Arabinose [periplasm] | several | - | WP_081432644.1 | -
DCAtex: Decanoate transport via diffusion (extracellular to periplasm) | Decanoate (n-C10:0) [extracellular space] <=> Decanoate (n-C10:0) [periplasm] | several | - | - | -
ETHSO3tex: Ethanesulfonate transport via diffusion (extracellular to periplasm) | Ethanesulfonate [extracellular space] <=> Ethanesulfonate [periplasm] | several | - | motB [WP_011887858_1] | -
ETOHtex: Ethanol transport via diffusion (extracellular to periplasm) | Ethanol [extracellular space] <=> Ethanol [periplasm] | several | - | motB [WP_011887858_1] | -
FE2tex: Iron (II) transport via diffusion (extracellular to periplasm) | Fe2+ [extracellular space] <=> Fe2+ [periplasm] | several | - | motB [WP_011887858_1] | -
FE3tex: Iron (III) transport via diffusion (extracellular to periplasm) | Fe3+ [extracellular space] <=> Fe3+ [periplasm] | several | - | motB [WP_011887858_1] | -
FORtex: Formate transport via diffusion (extracellular to periplasm) | Formate [extracellular space] <=> Formate [periplasm] | several | - | motB [WP_011887858_1] | -
FUMtex: Fumarate transport via diffusion (extracellular to periplasm) | Fumarate [extracellular space] <=> Fumarate [periplasm] | several | - | - | -
G3PEtex: Glycero-3-phosphoethanolamine transport via diffusion (extracellular to periplasm) | Sn-Glycero-3-phosphoethanolamine [extracellular space] <=> Sn-Glycero-3-phosphoethanolamine [periplasm] | several | - | - | -
GLCURtex: D-glucuronat transport via diffusion (extracellular to periplasm) | D-Glucuronate [extracellular space] <=> D-Glucuronate [periplasm] | several | - | motB [WP_011887858_1] | -
GLYBtex: Glycine betaine transport via diffusion (extracellular to periplasm) | Glycine betaine [extracellular space] <=> Glycine betaine [periplasm] | several | - | - | -
GLYC3Ptex: Glycerol-3-phosphate transport via diffusion (extracellular to periplasm) | Glycerol 3-phosphate [extracellular space] <=> Glycerol 3-phosphate [periplasm] | several | - | - | -
GLYCtex: Glycerol transport via diffusion (extracellular to periplasm) | Glycerol [extracellular space] <=> Glycerol [periplasm] | several | - | motB [WP_011887858_1] | -
H2Otex: H2O transport via diffusion (extracellular to periplasm) | H2O [extracellular space] <=> H2O [periplasm] | several | - | WP_008879443.1 or motB [WP_011887858_1] (can also be spontaneous) | -
H2tex: Hydrogen transport via diffusion (extracellular to periplasm) | H2 [extracellular space] <=> H2 [periplasm] | several | - | motB [WP_011887858_1] | -
HG2tex: Mercury (Hg+2) transport via diffusion (extracellular to periplasm) | Hg2+ [extracellular space] <=> Hg2+ [periplasm] | several | - | - | -
HPPPNtex: 3-(3-hydroxyphenyl)propionate transport via diffusion (extracellular to periplasm) | 3-(3-hydroxy-phenyl)propionate [extracellular space] <=> 3-(3-hydroxy-phenyl)propionate [periplasm] | several | - | - | -
Htex: Proton transport via diffusion (extracellular to periplasm) | H+ [extracellular space] <=> H+ [periplasm] | several | - | motB [WP_011887858_1] | -
HYXNtex: Hypoxanthine transport via diffusion (extracellular to periplasm) | Hypoxanthine [extracellular space] <=> Hypoxanthine [periplasm] | several | - | motB [WP_011887858_1] | -
IDONtex: L-idonate transport via diffusion (extracellular to periplasm) | L-Idonate [extracellular space] <=> L-Idonate [periplasm] | several | - | - | -
ILEtex: L-isoleucine transport via diffusion (extracellular to periplasm) | L-Isoleucine [extracellular space] <=> L-Isoleucine [periplasm] | several | - | motB [WP_011887858_1] | -
ISETACtex: Isethionate transport via diffusion (extracellular to periplasm) | Isethionic acid [extracellular space] <=> Isethionic acid [periplasm] | several | - | motB [WP_011887858_1] | -
LALALGLUtex: L-alanyl-L-glutamate transport via diffusion (extracellular to periplasm) | L-alanine-L-glutamate [extracellular space] <=> L-alanine-L-glutamate [periplasm] | several | - | - | -
LEUtex: L-leucine transport via diffusion (extracellular to periplasm) | L-Leucine [extracellular space] <=> L-Leucine [periplasm] | several | - | motB [WP_011887858_1] | -
LYStex: L-lysine transport via diffusion (extracellular to periplasm) | L-Lysine [extracellular space] <=> L-Lysine [periplasm] | several | - | motB [WP_011887858_1] | -
MALDtex: D-Malate transport via diffusion (extracellular to periplasm) | D-Malate [extracellular space] <=> D-Malate [periplasm] | several | - | - | -
MEOHtex: Methanol transport via diffusion (extracellular to periplasm) | Methanol [extracellular space] <=> Methanol [periplasm] | several | - | motB [WP_011887858_1] | -
MG2tex: Magnesium (Mg+2) transport via diffusion (extracellular to periplasm) | Magnesium [extracellular space] <=> Magnesium [periplasm] | several | - | motB [WP_011887858_1] | -
MNtex: Manganese (Mn+2) transport via diffusion (extracellular to periplasm) | Mn2+ [extracellular space] <=> Mn2+ [periplasm] | several | - | motB [WP_011887858_1] | -
MOBDtex: Molybdate transport via diffusion (extracellular to periplasm) | Molybdate [extracellular space] <=> Molybdate [periplasm] | several | - | motB [WP_011887858_1] | -
MSO3tex: Methanesulfonate transport via diffusion (extracellular to periplasm) | Methanesulfonate [extracellular space] <=> Methanesulfonate [periplasm] | several | - | motB [WP_011887858_1] | -
N2Otex: Nitrious oxide transport via diffusion (extracellular to periplasm) | Nitrous oxide [extracellular space] <=> Nitrous oxide [periplasm] | several | - | - | -
NAtex: Sodium transport via diffusion (extracellular to periplasm) | Sodium [extracellular space] <=> Sodium [periplasm] | several | - | motB [WP_011887858_1] | -
NH4tex: Ammonia transport via diffusion (extracellular to periplasm) | Ammonium [extracellular space] <=> Ammonium [periplasm] | several | - | motB [WP_011887858_1] (can also be spontaneous) | -
NI2tex: Nickel transport via diffusion (extracellular to periplasm) | Nickel [extracellular space] <=> Nickel [periplasm] | several | - | motB [WP_011887858_1] | -
NO2tex: Nitrite transport via diffusion (extracellular to periplasm) | Nitrite [extracellular space] <=> Nitrite [periplasm] | several | - | motB [WP_011887858_1] | -
NO3tex: Nitrate transport via diffusion (extracellular to periplasm) | Nitrate [extracellular space] <=> Nitrate [periplasm] | several | - | motB [WP_011887858_1] | -
OAAtex: Oxaloacetate transport via diffusion extracellular to periplasm | Oxaloacetate [extracellular space] <=> Oxaloacetate [periplasm] | several | 5.3.2.2 | - | -
OCTAtex: Octanoate transport via diffusion (extracellular to periplasm) | Octanoate (n-C8:0) [extracellular space] <=> Octanoate (n-C8:0) [periplasm] | several | - | - | -
OROTtex: Orotate transport via diffusion (extracellular to periplasm) | Orotate [extracellular space] <=> Orotate [periplasm] | several | - | - | -
PItex: Phosphate transport via diffusion (extracellular to periplasm) | Phosphate [extracellular space] <=> Phosphate [periplasm] | several | - | motB [WP_011887858_1] | -
PNTOtex: Pantothenate transport via diffusion (extracellular to periplasm) | (R)-Pantothenate [extracellular space] <=> (R)-Pantothenate [periplasm] | several | - | - | -
PPAtex: Propionate transport via diffusion | Propionate (n-C3:0) [extracellular space] <=> Propionate (n-C3:0) [periplasm] | several | - | motB [WP_011887858_1] | -
PROGLYtex: L-Prolinylglycine transport via diffusion (extracellular to periplasm) | L-Prolinylglycine [extracellular space] <=> L-Prolinylglycine [periplasm] | several | - | - | -
PYRtex: Pyruvate transport via diffusion (extracellular to periplasm) | Pyruvate [extracellular space] <=> Pyruvate [periplasm] | several | - | motB [WP_011887858_1] | -
RIBtex: Ribose transport via diffusion (extracellular to periplasm) | D-Ribose [extracellular space] <=> D-Ribose [periplasm] | several | - | - | -
SALCNtex: Salicin transport transport via diffusion extracellular to periplasm | Salicin [extracellular space] <=> Salicin [periplasm] | several | - | WP_081432644.1 | -
SKMtex: Shikimate transport via diffusion (extracellular to periplasm) | Shikimate [extracellular space] <=> Shikimate [periplasm] | several | - | - | -
SO4tex: Sulfate transport via diffusion (extracellular to periplasm) | Sulfate [extracellular space] <=> Sulfate [periplasm] | several | - | motB [WP_011887858_1] | -
SULFACtex: Sulfoaceate transport via diffusion (extracellular to periplasm) | Sulfoacetate [extracellular space] <=> Sulfoacetate [periplasm] | several | - | motB [WP_011887858_1] | -
TAURtex: Taurine transport via diffusion (extracellular to periplasm) | Taurine [extracellular space] <=> Taurine [periplasm] | several | - | motB [WP_011887858_1] | -
VALtex: L-valine transport via diffusion (extracellular to periplasm) | L-Valine [extracellular space] <=> L-Valine [periplasm] | several | - | motB [WP_011887858_1] | -
XYLUtex: L-xylulose transport via diffusion (extracellular to periplasm) | L-Xylulose [extracellular space] <=> L-Xylulose [periplasm] | several | - | - | -
Zn2tex: Zinc (Zn+2) transport via diffusion (extracellular to periplasm) | Zinc [extracellular space] <=> Zinc [periplasm] | several | - | motB [WP_011887858_1] | -